Tyrosine, Tryptophan, and Phenylalanine Metabolism in Solirubrum puertoriconensis MC1A
Subsystem of EMBL GEMs Solirubrum puertoriconensis MC1A, a genome-scale metabolic model of Solirubrum puertoriconensis MC1A. It holds 21 reactions and 18 genes.
The model file names no subsystems; reactions are grouped by the subsystem or pathway that their identifiers have in BiGG, VMH, KEGG or MetaCyc, so a group may be only a fragment of its pathway.

1. 3-deoxy-D-arabino-heptulosonate 7-phosphate synthetase (DDPA), EC 2.5.1.54
   D-Erythrose 4-phosphate + H2O + Phosphoenolpyruvate → 2-Dehydro-3-deoxy-D-arabino-heptonate 7-phosphate + Phosphate  (cytosol)
   Genes: WP_059070950.1

2. 3-dehydroquinate synthase (DHQS), EC 4.2.3.4
   2-Dehydro-3-deoxy-D-arabino-heptonate 7-phosphate → 3-Dehydroquinate + Phosphate  (cytosol)
   Genes: WP_059067743.1 or WP_059068929.1

3. 3-dehydroquinate dehydratase, irreversible (DHQTi), EC 4.2.1.10
   3-Dehydroquinate → 3-Dehydroshikimate + H2O  (cytosol)
   Genes: WP_059071223.1

4. Shikimate dehydrogenase (SHK3Dr), EC 1.1.1.282
   3-Dehydroshikimate + H+ + NADPH ⇌ NADP+ + Shikimate  (cytosol)
   Genes: WP_059072110.1

5. Shikimate kinase (SHKK), EC 2.7.1.71
   ATP + Shikimate → ADP + H+ + Shikimate 5-phosphate  (cytosol)
   Genes: WP_059068929.1

6. 3-phosphoshikimate 1-carboxyvinyltransferase (PSCVT), EC 2.5.1.19
   Phosphoenolpyruvate + Shikimate 5-phosphate ⇌ 5-O-(1-Carboxyvinyl)-3-phosphoshikimate + Phosphate  (cytosol)
   Genes: WP_059068336.1

7. Chorismate synthase (CHORS), EC 4.2.3.5
   5-O-(1-Carboxyvinyl)-3-phosphoshikimate → Chorismate + Phosphate  (cytosol)
   Genes: WP_059072272.1

8. Anthranilate synthase (ANS), EC 4.1.3.27
   Chorismate + L-Glutamine → Anthranilate + L-Glutamate + H+ + Pyruvate  (cytosol)
   Genes: WP_078063070.1 or (WP_059070945.1 and WP_078063070.1)

9. Anthranilate phosphoribosyltransferase (ANPRT), EC 2.4.2.18
   Anthranilate + 5-Phospho-alpha-D-ribose 1-diphosphate → Diphosphate + N-(5-Phospho-D-ribosyl)anthranilate  (cytosol)
   Genes: WP_059070946.1 or WP_078063070.1

10. Phosphoribosylanthranilate isomerase (irreversible) (PRAIi), EC 5.3.1.24
   N-(5-Phospho-D-ribosyl)anthranilate → 1-(2-Carboxyphenylamino)-1-deoxy-D-ribulose 5-phosphate  (cytosol)
   Genes: WP_059070948.1 or WP_078063123.1

11. Indole-3-glycerol-phosphate synthase (IGPS), EC 4.1.1.48
   1-(2-Carboxyphenylamino)-1-deoxy-D-ribulose 5-phosphate + H+ → C'-(3-Indolyl)-glycerol 3-phosphate + CO2 + H2O  (cytosol)
   Genes: WP_059070947.1 or WP_059070948.1

12. Tryptophan synthase (indoleglycerol phosphate) (TRPS1), EC 4.2.1.20
   C'-(3-Indolyl)-glycerol 3-phosphate + L-Serine → Glyceraldehyde 3-phosphate + H2O + L-Tryptophan  (cytosol)
   Genes: WP_059071460.1

13. Tryptophan synthase (indoleglycerol phosphate) (TRPS3), EC 4.2.1.20
   C'-(3-Indolyl)-glycerol 3-phosphate → Glyceraldehyde 3-phosphate + Indole  (cytosol)
   Genes: WP_059071460.1

14. Tryptophan synthase (indole) (TRPS2), EC 4.2.1.20
   Indole + L-Serine → H2O + L-Tryptophan  (cytosol)
   Genes: WP_059070949.1

15. Phenylalanine transaminase (PHETA1), EC 2.6.1.9
   2-Oxoglutarate + L-Phenylalanine ⇌ L-Glutamate + Phenylpyruvate  (cytosol)
   Genes: WP_059067935.1 or WP_059068196.1 or WP_059069274.1

16. Tyrosine transaminase (TYRTA), EC 2.6.1.1, 2.6.1.5, 2.6.1.57
   2-Oxoglutarate + L-Tyrosine ⇌ 3-(4-Hydroxyphenyl)pyruvate + L-Glutamate  (cytosol)
   Genes: WP_059067935.1 or WP_059068196.1 or WP_059069274.1

17. Indolepyruvate ferredoxin oxidoreductase (phenylpyvurate) (IOR2b)
   CoA + Phenylpyruvate + Ferredoxin (oxidized form 4:2) ⇌ CO2 + H+ + Phenylacetyl-CoA + Ferredoxin (reduced form 4:2)  (cytosol)

18. Indolepyruvate ferredoxin oxidoreductase (IORb)
   CoA + Indolepyruvate + Ferredoxin (oxidized form 4:2) ⇌ CO2 + H+ + Ferredoxin (reduced form 4:2) + S-2-(indol-3-yl)acetyl-CoA  (cytosol)

19. Chorismate mutase (CHORM), EC 5.4.99.5
   Chorismate → Prephenate  (cytosol)
   Genes: WP_059070950.1

20. Prephenate dehydratase (PPNDH), EC 4.2.1.91
   H+ + Prephenate → CO2 + H2O + Phenylpyruvate  (cytosol)

21. Indole 3 pyruvate decarboxylase (INDPYRD), EC 4.1.1.74
   H+ + Indolepyruvate ⇌ CO2 + Indole 3 acetaldehyde  (cytosol)

Genes: WP_059070946.1, WP_078063070.1, WP_059070945.1, WP_059070950.1, WP_059072272.1, WP_059067743.1, WP_059068929.1, WP_059071223.1, WP_059070947.1, WP_059070948.1, WP_059067935.1, WP_059068196.1, WP_059069274.1, WP_078063123.1, WP_059068336.1, WP_059072110.1, WP_059071460.1, WP_059070949.1